L-valine biosynthesis

Organism: Brassica rapa FPsc
Source: Brapa_fpscCyc enzyme list, placed on PMN pathways by enzyme name (computationally predicted pathway/genome database)

Reaction steps:
1. H+ + 2 pyruvate => (S)-2-acetolactate + CO2 (EC 2.2.1.6; ACETOLACTSYN-RXN)
   enzyme: acetolactate synthase, encoded by Brara.F03282, Brara.C01628, Brara.E01191, Brara.B00648, Brara.A02375, Brara.E00312, Brara.D01924
2. (S)-2-acetolactate + NADPH + H+ => (2R)-2,3-dihydroxy-3-methylbutanoate + NADP+ (EC 1.1.1.86; ACETOLACTREDUCTOISOM-RXN)
   enzyme: (2R)-2,3-dihydroxy-3-methylbutanoate:NADP+ oxidoreductase (isomerizing), encoded by Brara.G01807, Brara.I04036, Brara.D00230
3. (2R)-2,3-dihydroxy-3-methylbutanoate => 3-methyl-2-oxobutanoate + H2O (EC 4.2.1.9; DIHYDROXYISOVALDEHYDRAT-RXN)
   enzyme: 2,3-dihydroxy-isovalerate dehydratase, encoded by Brara.G00612, Brara.A02588
4. L-glutamate + 3-methyl-2-oxobutanoate <=> L-valine + 2-oxoglutarate (EC 2.6.1.42; BRANCHED-CHAINAMINOTRANSFERVAL-RXN)
   no enzyme is linked to this step in the database

Genes (12): Brara.F03282, Brara.C01628, Brara.E01191, Brara.B00648, Brara.A02375, Brara.E00312, Brara.D01924, Brara.G01807, Brara.I04036, Brara.D00230, Brara.G00612, Brara.A02588

Identifier: VALSYN-PWY
Pathway class: L-valine Biosynthesis
Part of: superpathway of branched chain amino acid biosynthesis; superpathway of isoleucine and valine biosynthesis
Linked pathways: 3-methyl-2-oxobutanoate -> phosphopantothenate biosynthesis I -> L-alanine biosynthesis I -> L-leucine biosynthesis
Evidence in the reference record: experimental

Summary (from the reference record of this pathway):
All three branched-chain amino acids, leucine, isoleucine and valine, are essential amino acids, which human and animals must obtain from their diet. The biosynthesis pathways in plants are largely inferred from microbial pathways. Valine and leucine are both derived from pyruvate. Their biosynthesis shares the same initial steps. On the other hand, isoleucine is derived from threonine. However, the isoleucine biosynthesis pathway is almost parallel to valine biosynthesis, except for its first step which involves a threonine deaminase. These two pathways share four common enzymes, each enzyme has dual substrate specificity. Many steps in the branched-chain amino acid biosynthesis pathways are commercially significant targets for herbicides. They include threonine deaminase, acetolactate synthase, and ketol-acid reductoisomerase. This pathway occurs in plastids.
